D-ribose degradation in Micromonospora avicenniae

Class: Carbohydrate metabolism. Proteins placed by automatic annotation (unreviewed entries).

Sub-pathway: D-ribose 5-phosphate from beta-D-ribopyranose
Step 2 of 2: ribokinase (EC 2.7.1.15). Genes: rbsK (SAMN05444858_104296, A0A1N6VYZ6), rbsK (SAMN05444858_106125, A0A1N6Y3D4), rbsK (SAMN05444858_1348, A0A1N7FD57)
  D-ribose + ATP = D-ribose 5-phosphate + ADP + H(+) [RHEA:13697]
